A KEGG organism pathway
Organism: Staphylococcus simulans (Prokaryotes > Bacteria > Bacilli > Staphylococcus)
Projected from a reference pathway through KEGG orthologs, so not all of it need apply to this organism.

Reaction sequence 1
1. Chorismate <=> Isochorismate (R01717, EC 5.4.4.2). Catalysed by menaquinone-specific isochorismate synthase: AL483_06690.
2. Isochorismate => 2-Succinyl-5-enolpyruvyl-6-hydroxy-3-cyclohexene-1-carboxylate. Isochorismate + 2-Oxoglutarate <=> 2-Succinyl-5-enolpyruvyl-6-hydroxy-3-cyclohexene-1-carboxylate + CO2 (R08165, EC 2.2.1.9). Catalysed by 2-succinyl-5-enolpyruvyl-6-hydroxy-3-cyclohexene-1-carboxylate synthase: AL483_06685.
3. 2-Succinyl-5-enolpyruvyl-6-hydroxy-3-cyclohexene-1-carboxylate => (1R,6R)-6-Hydroxy-2-succinylcyclohexa-2,4-diene-1-carboxylate. 2-Succinyl-5-enolpyruvyl-6-hydroxy-3-cyclohexene-1-carboxylate <=> (1R,6R)-6-Hydroxy-2-succinylcyclohexa-2,4-diene-1-carboxylate + Pyruvate (R08166, EC 4.2.99.20). Catalysed by 2-succinyl-6-hydroxy-2,4-cyclohexadiene-1-carboxylate synthase: menH (AL483_06680).
4. (1R,6R)-6-Hydroxy-2-succinylcyclohexa-2,4-diene-1-carboxylate => 2-Succinylbenzoate. 2-Succinylbenzoate + H2O <=> (1R,6R)-6-Hydroxy-2-succinylcyclohexa-2,4-diene-1-carboxylate (R04031, EC 4.2.1.113). Catalysed by o-succinylbenzoate synthase: menC (AL483_03000).
5. 2-Succinylbenzoate => 2-Succinylbenzoyl-CoA. ATP + 2-Succinylbenzoate + CoA <=> AMP + Diphosphate + 2-Succinylbenzoyl-CoA (R04030, EC 6.2.1.26). Catalysed by o-succinylbenzoate---CoA ligase: menE (AL483_02995).
6. 2-Succinylbenzoyl-CoA <=> 1,4-Dihydroxy-2-naphthoyl-CoA. 2-Succinylbenzoyl-CoA <=> 1,4-Dihydroxy-2-naphthoyl-CoA + H2O (R07263, EC 4.1.3.36). Catalysed by naphthoate synthase: AL483_06675.
7. 1,4-Dihydroxy-2-naphthoyl-CoA => 1,4-Dihydroxy-2-naphthoate. 1,4-Dihydroxy-2-naphthoyl-CoA + H2O <=> 1,4-Dihydroxy-2-naphthoate + CoA (R07262, EC 3.1.2.28). Catalysed by 1,4-dihydroxy-2-naphthoyl-CoA hydrolase: AL483_07230.
8. 1,4-Dihydroxy-2-naphthoate + all-trans-Polyprenyl diphosphate => Demethylmenaquinol. all-trans-Polyprenyl diphosphate + 1,4-Dihydroxy-2-naphthoate <=> Demethylmenaquinol + Diphosphate + CO2 (R10757, EC 2.5.1.74). Catalysed by 1,4-dihydroxy-2-naphthoate polyprenyltransferase: AL483_06695.
9. Demethylmenaquinol => Menaquinol. Demethylmenaquinol + S-Adenosyl-L-methionine <=> Menaquinol + S-Adenosyl-L-homocysteine (R09736, EC 2.1.1.163). Catalysed by demethylmenaquinone methyltransferase / 2-methoxy-6-polyprenyl-1,4-benzoquinol methylase: AL483_04415.

Further reactions
  2-Methoxy-6-all-trans-polyprenyl-1,4-benzoquinol => 5-Methoxy-2-methyl-3-(all-trans-polyprenyl)benzene-1,4-diol. S-Adenosyl-L-methionine + 2-Methoxy-6-all-trans-polyprenyl-1,4-benzoquinol <=> S-Adenosyl-L-homocysteine + 5-Methoxy-2-methyl-3-(all-trans-polyprenyl)benzene-1,4-diol (R09737, EC 2.1.1.201). Catalysed by demethylmenaquinone methyltransferase / 2-methoxy-6-polyprenyl-1,4-benzoquinol methylase: AL483_04415.
  2-Polyprenyl-6-methoxy-1,4-benzoquinone + S-Adenosyl-L-methionine <=> 2-Polyprenyl-3-methyl-6-methoxy-1,4-benzoquinone + S-Adenosyl-L-homocysteine (R08774). Catalysed by demethylmenaquinone methyltransferase / 2-methoxy-6-polyprenyl-1,4-benzoquinol methylase: AL483_04415.

The pathway described above: Ubiquinone and other terpenoid-quinone biosynthesis - Staphylococcus simulans
KEGG pathway ssif00130
Class: Metabolism > Metabolism of cofactors and vitamins

Modules complete in this genome
  Menaquinone biosynthesis, chorismate (+ polyprenyl-PP) => menaquinol (M00116)
